A KEGG organism pathway
Organism: Zymobacter palmae (Prokaryotes > Bacteria > other Gammaproteobacteria > Zymobacter)
Projected from a reference pathway through KEGG orthologs, so not all of it need apply to this organism.

[Reactions]
Anthraniloyl-CoA => 2-Methylquinolin-4-ol. Anthraniloyl-CoA + 2 Malonyl-CoA <=> 2-Methylquinolin-4-ol + 3 CO2 + 3 CoA (R12049, EC 2.3.1.-). Catalysed by acyl carrier protein: ZBT109_0369, ZBT109_1980.
Phosphoenolpyruvate <=> 3-Phosphonopyruvate (R00661, EC 5.4.2.9). Catalysed by phosphoenolpyruvate phosphomutase: ZBT109_1640.
3-Phosphonopyruvate => Phosphonoacetaldehyde. 3-Phosphonopyruvate <=> Phosphonoacetaldehyde + CO2 (R04053, EC 4.1.1.82). Catalysed by phosphonopyruvate decarboxylase: ZBT109_1639.

This pathway is Biosynthesis of various antibiotics - Zymobacter palmae.
KEGG pathway zpl00998
Class: Metabolism > Biosynthesis of other secondary metabolites
